Glycerol degradation via glycerol kinase pathway in Streptococcus suis BM407

Class: Polyol metabolism. Proteins placed by automatic annotation (unreviewed entries).

Sub-pathway: sn-glycerol 3-phosphate from glycerol
Step 1 of 1: glycerol kinase (EC 2.7.1.30). Genes: glpK (SSUBM407_1156, A0A0H3MW64)
  glycerol + ATP = sn-glycerol 3-phosphate + ADP + H(+) [RHEA:21644]
